Nicotinate and nicotinamide metabolism - Candidatus Bipolaricaulis anaerobius
KEGG pathway bana00760
Organism: Candidatus Bipolaricaulis anaerobius (Prokaryotes > Bacteria > Bacteria incertae sedis > Bipolaricaulis)
Genes are placed on KEGG's reference pathway by orthology. The organism may not use every step.
Class: Metabolism > Metabolism of cofactors and vitamins

[Reactions]
  Nicotinate D-ribonucleotide <=> Deamino-NAD+. ATP + Nicotinate D-ribonucleotide <=> Diphosphate + Deamino-NAD+ (R03005, EC 2.7.7.18). Catalysed by nicotinate-nucleotide adenylyltransferase: nadD (BARAN1_1046).
  Deamino-NAD+ => NAD+. ATP + Deamino-NAD+ + L-Glutamine + H2O <=> AMP + Diphosphate + NAD+ + L-Glutamate (R00257, EC 6.3.5.1). Catalysed by NAD+ synthase (glutamine-hydrolysing): BARAN1_0266.
  Nicotinate D-ribonucleotide => Nicotinate D-ribonucleoside. Nicotinate D-ribonucleotide + H2O <=> Nicotinate D-ribonucleoside + Orthophosphate (R03346, EC 3.1.3.5). Catalysed by 5'/3'-nucleotidase: surE (BARAN1_0582); 5'-nucleotidase / UDP-sugar diphosphatase: BARAN1_0251.
  Nicotinate D-ribonucleoside <=> Nicotinate. Nicotinate D-ribonucleoside + Orthophosphate <=> Nicotinate + alpha-D-Ribose 1-phosphate + H+ (R02295, EC 2.4.2.1). Catalysed by purine-nucleoside phosphorylase: punA (BARAN1_0250).
  Nicotinamide D-ribonucleotide <=> NAD+. ATP + Nicotinamide D-ribonucleotide <=> Diphosphate + NAD+ (R00137, EC 2.7.7.18). Catalysed by nicotinate-nucleotide adenylyltransferase: nadD.
  NAD+ => NADP+. ATP + NAD+ <=> ADP + NADP+ (R00104, EC 2.7.1.23). Catalysed by NAD+ kinase: BARAN1_0721.
  Nicotinamide D-ribonucleotide => Nicotinate D-ribonucleotide. Nicotinamide D-ribonucleotide + H2O <=> Nicotinate D-ribonucleotide + Ammonia (R02322, EC 3.5.1.42). Catalysed by nicotinamide-nucleotide amidase: BARAN1_0840.
  Nicotinamide D-ribonucleotide => Nicotinamide-beta-riboside. Nicotinamide D-ribonucleotide + H2O <=> Nicotinamide-beta-riboside + Orthophosphate (R02323, EC 3.1.3.5). Catalysed by 5'/3'-nucleotidase: surE; 5'-nucleotidase / UDP-sugar diphosphatase: BARAN1_0251.
  Nicotinamide-beta-riboside <=> Nicotinamide. Nicotinamide-beta-riboside + Orthophosphate <=> Nicotinamide + alpha-D-Ribose 1-phosphate (R02294, EC 2.4.2.1). Catalysed by purine-nucleoside phosphorylase: punA.
